Organism: Physcomitrium patens
Source: MapMan bin assignment (MapMan store resource 542)

Subgroup 1 (1):
pp3c15_11080v3.1

MapMan bin: Protein homeostasis > ubiquitin-proteasome system > ubiquitin-fold protein conjugation > URM conjugation
Identifier: 19.2.2.7
Parent bin: Protein homeostasis > ubiquitin-proteasome system > ubiquitin-fold protein conjugation
Child terms with annotated genes: Protein homeostasis > ubiquitin-proteasome system > ubiquitin-fold protein conjugation > URM conjugation > ubiquitin-fold protein (URM1) (1)
